Target: Znf575
Organism: Mus musculus (translated from human by orthology)
Identifier: Q3TXZ1
Protein name: Zinc finger protein 575

Regulation collected from pathway and interaction resources:
Creb1 (Cyclic AMP-responsive element-binding protein 1) activates Znf575 [SPIKE; PMID 20864035]